One subsystem of AGORA2 Paenibacillus senegalimassiliensis CCUG 69869, a genome-scale metabolic model of Paenibacillus senegalimassiliensis CCUG 69869, version 2.01: 13 reactions and 24 genes.
Reactions are grouped by the subsystem they have in other AGORA2 strains.

reaction | equation | compartment | EC | gene rule | PMID
ATP synthase (four protons for one ATP) | ADP [cytoplasm] + 4 H+ [extracellular] + phosphate [cytoplasm] <=> ATP [cytoplasm] + H2O [cytoplasm] + 3 H+ [cytoplasm] | several | 3.6.3.14 | (BN3279_RS07725 and BN3279_RS07735 and BN3279_RS07730 and BN3279_RS07720 and BN3279_RS07740) or BN3279_RS07755 or BN3279_RS07750 | -
hydrogenase (ubiquinone-8: 2 protons) | Hydrogen [cytoplasm] + 2 H+ [cytoplasm] + Ubiquinone-8 [cytoplasm] => 2 H+ [extracellular] + Ubiquinol-8 [cytoplasm] | several | 1.12.99.6 | BN3279_RS11345 or BN3279_RS08145 | -
NADH dehydrogenase (ubiquinone-8 ) | H+ + NADH + Ubiquinone-8 => NAD+ + Ubiquinol-8 | cytoplasm | 1.6.5.3 | BN3279_RS06390 or BN3279_RS04725 or BN3279_RS08115 or BN3279_RS12220 or BN3279_RS18315 | -
NADH dehydrogenase (demethylmenaquinone-8 & 0 protons) | 2-Demethylmenaquinone 8 + H+ + NADH => 2-Demethylmenaquinol 8 + NAD+ | cytoplasm | 1.6.5.3 | BN3279_RS08115 or BN3279_RS12220 or BN3279_RS04725 or BN3279_RS06390 | -
polyphosphate kinase | ATP + Diphosphate => ADP + triphosphate(5-) | cytoplasm | - | BN3279_RS14600 | -
polyphosphate kinase | ATP + phosphate <=> ADP + Diphosphate | cytoplasm | - | BN3279_RS14600 | -
cytochrome-c oxidase (2 protons) | 2 Ferrocytochrome C + 2 H+ + 0.5 O2 => 2 Ferricytochrome c + H2O | cytoplasm | 1.9.3.1 | BN3279_RS06315 or BN3279_RS06300 or BN3279_RS06310 or BN3279_RS06305 | -
Cytochrome-c reductase (menaquinol 7: 3 protons) | 2 Ferricytochrome c [cytoplasm] + H+ [cytoplasm] + Menaquinol 7 [cytoplasm] <=> 2 Ferrocytochrome C [cytoplasm] + 3 H+ [extracellular] + Menaquinone 7 [cytoplasm] | several | 1.10.2.2 | BN3279_RS17720 and BN3279_RS17730 and BN3279_RS17725 | -
cytochrome-c oxidase (H+/e- = 2) | 2 Ferrocytochrome C [cytoplasm] + 6 H+ [cytoplasm] + 0.5 O2 [cytoplasm] => 2 Ferricytochrome c [cytoplasm] + H2O [cytoplasm] + 4 H+ [extracellular] | several | 1.9.3.1 | BN3279_RS06315 and BN3279_RS06305 and BN3279_RS06310 and BN3279_RS06300 | -
NADH dehydrogenase (menaquinone-8 & 0 protons) | H+ + Menaquinone 8 + NADH => Menaquinol 8 + NAD+ | cytoplasm | 1.6.5.3 | BN3279_RS04725 or BN3279_RS06390 or BN3279_RS12220 or BN3279_RS08115 | -
Nitrate reductase (Menaquinol-8) | 2 H+ [cytoplasm] + Menaquinol 8 [cytoplasm] + Nitrate [cytoplasm] => H2O [cytoplasm] + 2 H+ [extracellular] + Menaquinone 8 [cytoplasm] + Nitrite [cytoplasm] | several | 1.7.99.4 | BN3279_RS16910 | -
nitrite Reductase (NADH) | 5 H+ + 3 NADH + Nitrite => 2 H2O + 3 NAD+ + Ammonium | cytoplasm | 1.7.1.15 | BN3279_RS16915 and BN3279_RS16910 | -
Nitrite reductase (NADP) | 5 H+ + 3 NADPH + Nitrite => 2 H2O + 3 NADP+ + Ammonium | cytoplasm | 1.7.1.4 | BN3279_RS16910 or BN3279_RS16915 | -

Genes: BN3279_RS07725, BN3279_RS07735, BN3279_RS07730, BN3279_RS07720, BN3279_RS07740, BN3279_RS07755, BN3279_RS07750, BN3279_RS06315, BN3279_RS06300, BN3279_RS06310, BN3279_RS06305, BN3279_RS17720, BN3279_RS17730, BN3279_RS17725, BN3279_RS11345, BN3279_RS08145, BN3279_RS04725, BN3279_RS06390, BN3279_RS12220, BN3279_RS08115, BN3279_RS18315, BN3279_RS16910, BN3279_RS16915, BN3279_RS14600

Subsystem: Respiration